Organism: Lolium perenne
Source: MapMan bin assignment (PLAZA 5.0)

Genes assigned to this bin (3):
- V3.Lp_chr7_0.1G7154
- V3.Lp_chr7_0.1G3082
- V3.Lp_chr4_0G17462

MapMan bin: Lipid metabolism > lipid degradation > fatty acid degradation > glyoxylate cycle > aconitase
Identifier: 5.7.3.6.2
Parent bin: Lipid metabolism > lipid degradation > fatty acid degradation > glyoxylate cycle
